Pathway: Glycosylphosphatidylinositol (GPI)-anchor biosynthesis - Betta splendens (Siamese fighting fish)
KEGG pathway bspl00563
Organism: Betta splendens (Siamese fighting fish) (Eukaryotes > Animals > Fishes > other Teleostei)
Derived from the reference map by orthology, which does not show that the pathway is active here.
Class: Metabolism > Glycan biosynthesis and metabolism

## GPI-anchor remodeling (module M00983, complete in this genome)
Step 1: C22970 => C22971. C22970 + H2O <=> C22971 + Hexadecanoic acid (R13398, EC 3.-.-.-). Catalysed by GPI inositol-deacylase: pgap1 (114846972).
Step 2: C22971 => C22963. C22971 + H2O <=> C22963 + Ethanolamine phosphate (R13399, EC 3.1.-.-). Catalysed by ethanolamine phosphate phosphodiesterase: mppe1 (114844806).
Step 3: C22963 => C22964. C22963 + H2O <=> C22964 + Unsaturated fatty acid (R13394, EC 3.1.1.-). Catalysed by post-GPI attachment to proteins factor 3: pgap3 (114846079).
Step 4: C22964 => C22965. C22964 + Stearoyl-CoA <=> C22965 + CoA (R13396, EC 2.3.1.-). Catalysed by post-GPI attachment to proteins factor 2: 114868586, pgap2 (114869234).

## GPI-anchor biosynthesis, core oligosaccharide (module M00065, partly present)
Step 1: 1-Phosphatidyl-D-myo-inositol => (GlcNAc)1 (Ino-P)1. UDP-N-acetyl-D-glucosamine + 1-Phosphatidyl-D-myo-inositol <=> UDP + G00143 (R05916, EC 2.4.1.198). Catalysed by phosphatidylinositol N-acetylglucosaminyltransferase subunit A: piga (114847589); phosphatidylinositol N-acetylglucosaminyltransferase subunit H: pigh (114849617); phosphatidylinositol N-acetylglucosaminyltransferase subunit C: pigc (114854660); phosphatidylinositol N-acetylglucosaminyltransferase subunit Q: pigq (114860782); phosphatidylinositol N-acetylglucosaminyltransferase subunit P: pigp (114845564); dolichol phosphate-mannose biosynthesis regulatory protein: dpm2 (114867337); phosphatidylinositol N-acetylglucosaminyltransferase subunit Y: 114857798.
Step 2: (GlcNAc)1 (Ino-P)1 => (GlcN)1 (Ino-P)1. G00143 + H2O <=> G00144 + Acetate (R05917, EC 3.5.1.89). Catalysed by N-acetylglucosaminylphosphatidylinositol deacetylase: pigl (114870071).
Step 3: (GlcN)1 (Ino-P)1 => (GlcN)1 (Ino(acyl)-P)1. Reaction R05918. No gene is listed for this step.
Step 4: (GlcN)1 (Ino(acyl)-P)1 => (GlcN)1 (Ino(acyl)-P)1 (Man)1. Dolichyl phosphate D-mannose + G00145 <=> Dolichyl phosphate + G00146 (R05919, EC 2.4.1.-). Catalysed by GPI mannosyltransferase 1 subunit M: pigm (114854651); GPI mannosyltransferase 1 subunit X: pigx (114853259).
Step 5: (GlcN)1 (Ino(acyl)-P)1 (Man)1 <=> (GlcN)1 (Ino(acyl)-P)1 (Man)2. G00146 + Dolichyl phosphate D-mannose <=> G13128 + Dolichyl phosphate (R12350, EC 2.4.1.-). Catalysed by GPI mannosyltransferase 2: pigv (114842496).
Step 6: (GlcN)1 (Ino(acyl)-P)1 (Man)2 <=> (GlcN)1 (Ino(acyl)-P)1 (Man)2 (EtN)1 (P)1. G13128 + Phosphatidylethanolamine <=> G00148 + 1,2-Diacyl-sn-glycerol (R12351, EC 2.7.-.-). Catalysed by GPI ethanolamine phosphate transferase 1: pign (114853396).
Step 7: (GlcN)1 (Ino(acyl)-P)1 (Man)2 (EtN)1 (P)1 => (GlcN)1 (Ino(acyl)-P)1 (Man)3 (EtN)1 (P)1. Dolichyl phosphate D-mannose + G00148 <=> Dolichyl phosphate + G00149 (R05922, EC 2.4.1.-). Catalysed by GPI mannosyltransferase 3: pigb (114852056).
Step 8: (GlcN)1 (Ino(acyl)-P)1 (Man)3 (EtN)1 (P)1 => (GlcN)1 (Ino(acyl)-P)1 (Man)3 (EtN)2 (P)2. Phosphatidylethanolamine + G00149 <=> 1,2-Diacyl-sn-glycerol + G13044 (R08107, EC 2.7.-.-). Catalysed by GPI ethanolamine phosphate transferase 2/3 subunit F: pigf (114845780); GPI ethanolamine phosphate transferase 3 subunit O: pigo (114866534).
Step 9: (GlcN)1 (Ino(acyl)-P)1 (Man)3 (EtN)2 (P)2 => (GlcN)1 (Ino(acyl)-P)1 (Man)3 (EtN)3 (P)3. Phosphatidylethanolamine + G13044 <=> 1,2-Diacyl-sn-glycerol + G13152 (R12702, EC 2.7.-.-). Catalysed by GPI ethanolamine phosphate transferase 2/3 subunit F: pigf; ethanolamine phosphate transferase 2 subunit G: pigg (114864406).

## Further reactions
  (GlcN)1 (Ino(acyl)-P)1 (Man)4 (EtN)1 (P)1 + Phosphatidylethanolamine => (GlcN)1 (Ino(acyl)-P)1 (Man)4 (EtN)2 (P)2. Phosphatidylethanolamine + G00140 <=> 1,2-Diacyl-sn-glycerol + G00141 (R05923, EC 2.7.-.-). Catalysed by GPI ethanolamine phosphate transferase 2/3 subunit F: pigf; GPI ethanolamine phosphate transferase 3 subunit O: pigo.
  (GlcN)1 (Ino(acyl)-P)1 (Man)4 (EtN)2 (P)2 + Phosphatidylethanolamine => (GlcN)1 (Ino(acyl)-P)1 (Man)4 (EtN)3 (P)3. Phosphatidylethanolamine + G00141 <=> 1,2-Diacyl-sn-glycerol + G00151 (R05924, EC 2.7.-.-). Catalysed by GPI ethanolamine phosphate transferase 2/3 subunit F: pigf; ethanolamine phosphate transferase 2 subunit G: pigg.
  C22972 => Hexadecanoic acid + C22966. C22972 + H2O <=> C22966 + Hexadecanoic acid (R12687, EC 3.-.-.-). Catalysed by GPI inositol-deacylase: pgap1.
  C22966 => C22967. C22966 + H2O <=> C22967 + Unsaturated fatty acid (R13395, EC 3.1.1.-). Catalysed by post-GPI attachment to proteins factor 3: pgap3.
  (GlcN)1 (Man)3 (EtN)2 (P)2 (protein)1 (Ino-P)1 => (GalNAc)1 (GlcN)1 (Man)3 (EtN)2 (P)2 (protein)1 (Ino-P)1. UDP-N-acetyl-D-galactosamine + G13046 <=> UDP + G13350 (R13390). Catalysed by post-GPI attachment to proteins factor 4: pgap4 (114860118).
  (GalNAc)1 (GlcN)1 (Man)3 (EtN)2 (P)2 (protein)1 (Ino-P)1 => (Gal)1 (GalNAc)1 (GlcN)1 (Man)3 (EtN)2 (P)2 (protein)1 (Ino-P)1. UDP-D-galactose + G13350 <=> UDP + G13351 (R13391, EC 2.4.1.62). Catalysed by ganglioside galactosyltransferase: b3galt4 (114858315).

## Other genes on the map
  gpaa1 (114845088): GPI-anchor transamidase subunit GAA1 [K05289]
  pigk (114844292): GPI-anchor transamidase subunit K [K05290]
  pigs (114869021): GPI-anchor transamidase subunit S [K05291]
  pigt (114859458): GPI-anchor transamidase subunit T [K05292]
  pigu (114855751): GPI-anchor transamidase subunit U [K05293]

## Modules complete in this genome
  GPI-anchor remodeling (M00983)
